EMBL GEMs Acidibacillus ferrooxidans SLC66: Fatty acid activation
Organism: Acidibacillus ferrooxidans SLC66
3 reactions and 3 genes.
The model file names no subsystems; reactions are grouped by the subsystem or pathway that their identifiers have in BiGG, VMH, KEGG or MetaCyc, so a group may be only a fragment of its pathway.

1. Fatty acid  CoA ligase  hexadecanoate (FACOAL160), EC 6.2.1.3
   ATP + CoA + Hexadecanoate (n-C16:0) → AMP + Palmitoyl-CoA (n-C16:0CoA) + Diphosphate  (cytosol)
   Genes: WP_067560672.1 or WP_067561305.1 or WP_067566495.1

2. Fatty acid  CoA ligase  hexadecenoate (FACOAL161)
   ATP + CoA + Hexadecenoate (n-C16:1) → AMP + Hexadecenoyl-CoA (n-C16:1CoA) + Diphosphate  (cytosol)
   Genes: WP_067560672.1 or WP_067561305.1 or WP_067566495.1

3. Fatty acid  CoA ligase  octadecenoate (FACOAL181)
   ATP + CoA + Octadecenoate (n-C18:1) → AMP + Octadecenoyl-CoA (n-C18:1CoA) + Diphosphate  (cytosol)
   Genes: WP_067560672.1 or WP_067561305.1 or WP_067566495.1

Genes: WP_067560672.1, WP_067561305.1, WP_067566495.1